Cam-PDE 1 activation

Organism: Bos taurus
Source: Reactome R-BTA-111957

Inferred computationally, by protein orthology, from the curated human pathway; names of forms and residue numbers follow that pathway's proteins.

Parent pathway: Calmodulin induced events

References, PMID: 16786160, 10442095

Steps in order:

Step 1: Calmodulin activates Cam-PDE 1
PDE1 dimers -> activated PDE1 dimers
Compartment: cytosol
Positive regulators: CALM1:4xCa2+
Where:
  PDE1 dimers = any of Cam-PDE 1A homodimer, activated PDE1B dimer, activated PDE1C dimer
  Cam-PDE 1A homodimer = complex of 2 PDE1A
  activated PDE1B dimer = complex of 2 PDE1B
  activated PDE1C dimer = complex of 2 activated PDE1C
  activated PDE1 dimers = any of activated PDE1A dimer, activated PDE1B dimer, activated PDE1C dimer
  activated PDE1A dimer = complex of 2 activated PDE1A
  CALM1:4xCa2+ = complex of 4 Ca2+, A0A3Q1MR28
References, PMID: 18335582, 15272012
Next: step 2

Step 2: cAMP hydrolysis by Cam-PDE 1
H2O + cAMP -> AMP + H+
Compartment: cytosol
Enzyme or catalyst: activated PDE1 dimers, calmodulin-activated dual specificity 3',5'-cyclic-GMP, 3',5'-cyclic-AMP phosphodiesterase activity (EC 3.1.4.35)
Where:
  cAMP = 3',5'-cyclic AMP(1-)
References, PMID: 17726023
Follows, from another pathway: Adenylate cyclase produces cAMP (in PKA activation)

Participating genes (4): A0A3Q1MR28, PDE1A, PDE1B, PDE1C